Methylglyoxal Metabolism in Corynebacterium fournierii Marseille P2948
Subsystem of EMBL GEMs Corynebacterium fournierii Marseille P2948, a genome-scale metabolic model of Corynebacterium fournierii Marseille P2948. It holds 6 reactions and 5 genes.
The model file names no subsystems; reactions are grouped by the subsystem or pathway that their identifiers have in BiGG, VMH, KEGG or MetaCyc, so a group may be only a fragment of its pathway.

1. Hydroxyacylglutathione hydrolase, EC 3.1.2.6
   H2O + (R)-S-Lactoylglutathione -> Reduced glutathione + H+ + D-Lactate  (cytosol)
   Genes: WP_085956941.1 or WP_085958062.1

2. Methylglyoxal synthase, EC 4.2.3.3
   Dihydroxyacetone phosphate -> Methylglyoxal + Phosphate  (cytosol)
   Genes: WP_085957937.1 (can also be spontaneous)

3. Aldose reductase (methylglyoxal), EC 1.1.1.-
   H+ + Methylglyoxal + NADPH -> Acetol + NADP+  (cytosol)
   Genes: WP_085957347.1

4. D-Lactaldehyde:NAD+ 1-oxidoreductase, EC 1.1.1.79
   H+ + Methylglyoxal + NADH -> D-Lactaldehyde + NAD+  (cytosol)
   Genes: WP_085956624.1

5. Lacaldehyde reductase (R-propane-1,2-diol forming), EC 1.1.1.77
   H+ + D-Lactaldehyde + NADH <-> (R)-Propane-1,2-diol + NAD+  (cytosol)

6. L-Lactaldehyde:NADP+ 1-oxidoreductase, EC 1.2.1.49
   H+ + Methylglyoxal + NADPH -> L-Lactaldehyde + NADP+  (cytosol)

Genes: WP_085957347.1, WP_085956941.1, WP_085958062.1, WP_085956624.1, WP_085957937.1